Sulfur relay system - Desulfovibrio sp. G11
KEGG pathway def04122
Organism: Desulfovibrio sp. G11 (Prokaryotes > Bacteria > Thermodesulfobacteriota > Desulfovibrio)
Projected from a reference pathway through KEGG orthologs, so not all of it need apply to this organism.
Class: Genetic Information Processing > Folding, sorting and degradation

## Interactions and regulation (reference wiring, genes placed by orthology)
* CNY67_03580 [moaD] binds CNY67_03585 [moeB].
* nifS activates CNY67_03585 [moeB].
* thiS/CNY67_00180 [thiS] activates CNY67_01245 [thiF].

## Genes
* nifS (CNY67_07540): cysteine desulfurase NifS [K04487; EC 2.8.1.7]
* CNY67_11320: tRNA-specific 2-thiouridylase [K00566; EC 2.8.1.13]
* CNY67_13530: tRNA(5-methylaminomethyl-2-thiouridylate) methyltransferase [K00566; EC 2.8.1.13]
* moaA (CNY67_07365): GTP 3',8-cyclase MoaA [K03639; EC 4.1.99.22]
* CNY67_03580: thiamine biosynthesis protein ThiS [K03636]
* CNY67_03585: hypothetical protein [K21029; EC 2.7.7.80]
* moaC (CNY67_11885): cyclic pyranopterin monophosphate synthase MoaC [K03637; EC 4.6.1.17]
* CNY67_10990: molybdenum cofactor biosynthesis protein [K03831; EC 2.7.7.75]
* CNY67_00180: hypothetical protein [K03154]
* thiS (CNY67_01265): thiamine biosynthesis protein ThiS [K03154]
* CNY67_01245: thiamine biosynthesis protein ThiF [K03148; EC 2.7.7.73]
